Pathway: Glycine, serine and threonine metabolism - Pempheris klunzingeri
KEGG pathway pklu00260
Organism: Pempheris klunzingeri (Eukaryotes > Animals > Fishes > other Teleostei)
Genes are placed on KEGG's reference pathway by orthology. The organism may not use every step.
Only part of this genome's gene assignments is listed here.
Class: Metabolism > Amino acid metabolism

Betaine biosynthesis, choline => betaine (module M00555, complete in this genome)
(1) Choline => Betaine aldehyde. Choline + Acceptor <=> Betaine aldehyde + Reduced acceptor (R01025, EC 1.1.99.1). Catalysed by choline dehydrogenase: chdh (139209739).
(2) Betaine aldehyde => Betaine. Betaine aldehyde + NAD+ + H2O <=> Betaine + NADH + 2 H+ (R02565, EC 1.2.1.8). Catalysed by aldehyde dehydrogenase family 7 member A1: aldh7a1 (139203109). Alternatively: Betaine aldehyde + NADP+ + H2O <=> Betaine + NADPH + 2 H+ (R02566, EC 1.2.1.8). Catalysed by aldehyde dehydrogenase family 7 member A1: aldh7a1.

Creatine pathway (module M00047, complete in this genome)
(1) L-Arginine => Guanidinoacetate. L-Arginine + Glycine <=> L-Ornithine + Guanidinoacetate (R00565, EC 2.1.4.1). Catalysed by glycine amidinotransferase: gatm (139200176).
(2) Guanidinoacetate => Creatine. S-Adenosyl-L-methionine + Guanidinoacetate <=> S-Adenosyl-L-homocysteine + Creatine (R01883, EC 2.1.1.2). Catalysed by guanidinoacetate N-methyltransferase: gamt (139203159).
(3) Creatine => Phosphocreatine. ATP + Creatine <=> ADP + Phosphocreatine (R01881, EC 2.7.3.2). Catalysed by creatine kinase: 139203408.
(4) Phosphocreatine => Creatinine. Phosphocreatine <=> Creatinine + Orthophosphate (R07420). Non-enzymatic.

Betaine metabolism, animals, betaine => glycine (module M00974, complete in this genome)
(1) Betaine => N,N-Dimethylglycine. Reaction R02821.
(2) N,N-Dimethylglycine => Sarcosine. N,N-Dimethylglycine + Tetrahydrofolate + Electron-transferring flavoprotein <=> Sarcosine + 5,10-Methylenetetrahydrofolate + Reduced electron-transferring flavoprotein (R01565, EC 1.5.8.4). Catalysed by dimethylglycine dehydrogenase: dmgdh (139219252).
(3) Sarcosine => Glycine. Sarcosine + Tetrahydrofolate + Electron-transferring flavoprotein <=> Glycine + 5,10-Methylenetetrahydrofolate + Reduced electron-transferring flavoprotein (R00611, EC 1.5.8.3). Catalysed by sarcosine dehydrogenase: sardh (139219070).

Betaine degradation, bacteria, betaine => pyruvate (module M00975, partly present)
(1) Betaine => N,N-Dimethylglycine. Reaction R13016.
(2) N,N-Dimethylglycine => Sarcosine. Reaction R01565 (dmgdh), as in step 2 of module M00974.
(3) Sarcosine => Glycine. Sarcosine + H2O + Oxygen <=> Glycine + Formaldehyde + Hydrogen peroxide (R00610, EC 1.5.3.1). Catalysed by sarcosine oxidase / L-pipecolate oxidase: pipox (139200007).
(4) Glycine <=> L-Serine. 5,10-Methylenetetrahydrofolate + Glycine + H2O <=> Tetrahydrofolate + L-Serine (R00945, EC 2.1.2.1). Catalysed by glycine hydroxymethyltransferase: 139209361, shmt2 (139215275), shmt1 (139217252).
(5) L-Serine => Pyruvate. L-Serine <=> Pyruvate + Ammonia (R00220, EC 4.3.1.17, 4.3.1.19). Catalysed by threonine dehydratase: 139210973; L-serine/L-threonine ammonia-lyase: 139204376, sdsl (139211921).

Serine biosynthesis, glycerate-3P => serine (module M00020, partly present)
(1) 3-Phospho-D-glycerate <=> 3-Phosphonooxypyruvate. Reaction R01513.
(2) 3-Phosphonooxypyruvate <=> O-Phospho-L-serine. O-Phospho-L-serine + 2-Oxoglutarate <=> 3-Phosphonooxypyruvate + L-Glutamate (R04173, EC 2.6.1.52). Catalysed by phosphoserine aminotransferase: psat1 (139203563).
(3) O-Phospho-L-serine => L-Serine. O-Phospho-L-serine + H2O <=> L-Serine + Orthophosphate (R00582, EC 3.1.3.3). Catalysed by phosphoserine phosphatase: psph (139199799).

Glycine cleavage system (module M00621, partly present)
(1) Glycine + Lipoylprotein => [Protein]-S8-aminomethyldihydrolipoyllysine + CO2. Reaction R03425.
(2) [Protein]-S8-aminomethyldihydrolipoyllysine + Tetrahydrofolate <=> Dihydrolipoylprotein + 5,10-Methylenetetrahydrofolate + Ammonia (R04125, EC 2.1.2.10). Catalysed by glycine cleavage system T protein (aminomethyltransferase): amt (139209666).
(3) Dihydrolipoylprotein => Lipoylprotein. Dihydrolipoylprotein + NAD+ <=> Lipoylprotein + NADH + H+ (R03815, EC 1.8.1.4). Catalysed by dihydrolipoyl dehydrogenase: dldh (139201743).
(4) From the substrate of step 2: Glycine + Tetrahydrofolate => Ammonia + 5,10-Methylenetetrahydrofolate. Glycine + Tetrahydrofolate + NAD+ <=> 5,10-Methylenetetrahydrofolate + Ammonia + CO2 + NADH + H+ (R01221, EC 1.4.1.27). Catalysed by dihydrolipoyl dehydrogenase: dldh; glycine cleavage system T protein (aminomethyltransferase): amt; glycine cleavage system H protein: 139201554, gcshb (139202425).

Further reactions
  L-Serine + L-Homocysteine => L-Cystathionine. L-Serine + L-Homocysteine <=> L-Cystathionine + H2O (R01290, EC 4.2.1.22). Catalysed by cystathionine beta-synthase: cbsb (139208388), 139223620.
  L-Threonine <=> Glycine. L-Threonine <=> Glycine + Acetaldehyde (R00751, EC 4.1.2.48). Catalysed by threonine aldolase: tha1 (139219956).
  Glycine => Glyoxylate. Glycine + H2O + Oxygen <=> Glyoxylate + Ammonia + Hydrogen peroxide (R00366, EC 1.4.3.3). Catalysed by D-amino-acid oxidase: 139203947.
  Glycine <=> Sarcosine. S-Adenosyl-L-methionine + Glycine <=> S-Adenosyl-L-homocysteine + Sarcosine (R00367, EC 2.1.1.20). Catalysed by glycine N-methyltransferase: gnmt (139212364).
  Glycine <=> L-2-Amino-3-oxobutanoic acid. Acetyl-CoA + Glycine <=> CoA + L-2-Amino-3-oxobutanoic acid (R00371, EC 2.3.1.29). Catalysed by glycine C-acetyltransferase: gcat (139217368).
  Aminoacetone => Methylglyoxal. Aminoacetone + H2O + Oxygen <=> Methylglyoxal + Ammonia + Hydrogen peroxide (R02529, EC 1.4.3.21, 1.4.3.4). Catalysed by monoamine oxidase: maoa (139208959), 139218807; primary-amine oxidase: 139216744, aoc2 (139216789).
  Glycine <=> Glyoxylate. Glycine + 2-Oxoglutarate <=> Glyoxylate + L-Glutamate (R00372, EC 2.6.1.44). Catalysed by alanine-glyoxylate transaminase / serine-glyoxylate transaminase / serine-pyruvate transaminase: agxta (139202449), agxtb (139214424).
  Glycine => 5-Aminolevulinate. Succinyl-CoA + Glycine <=> 5-Aminolevulinate + CoA + CO2 (R00830, EC 2.3.1.37). Catalysed by 5-aminolevulinate synthase: alas2 (139209764), 139209829, alas1 (139216472).
  Glycine <=> L-Allothreonine. L-Allothreonine <=> Glycine + Acetaldehyde (R06171, EC 4.1.2.48). Catalysed by threonine aldolase: tha1.
  L-Threonine => 2-Oxobutanoate. L-Threonine <=> 2-Oxobutanoate + Ammonia (R00996, EC 4.3.1.19). Catalysed by threonine dehydratase: 139210973; L-serine/L-threonine ammonia-lyase: 139204376, sdsl.
  L-Serine <=> Hydroxypyruvate. L-Serine + Pyruvate <=> Hydroxypyruvate + L-Alanine (R00585, EC 2.6.1.51). Catalysed by alanine-glyoxylate transaminase / serine-glyoxylate transaminase / serine-pyruvate transaminase: agxta, agxtb.
  L-Serine <=> Glycine. L-Serine + Glyoxylate <=> Hydroxypyruvate + Glycine (R00588, EC 2.6.1.45). Catalysed by alanine-glyoxylate transaminase / serine-glyoxylate transaminase / serine-pyruvate transaminase: agxta, agxtb.
  D-Serine <=> Pyruvate. D-Serine <=> Pyruvate + Ammonia (R00221, EC 4.3.1.18). Catalysed by D-serine ammonia-lyase: 139214512.
  L-Serine => L-Cysteine. L-Serine + Hydrogen sulfide <=> L-Cysteine + H2O (R00891, EC 4.2.1.22). Catalysed by cystathionine beta-synthase: cbsb, 139223620.
  D-Glycerate <=> Hydroxypyruvate. D-Glycerate + NAD+ <=> Hydroxypyruvate + NADH + H+ (R01388, EC 1.1.1.81). Catalysed by glyoxylate/hydroxypyruvate reductase: grhprb (139198928), grhpra (139207103).
  D-Glycerate <=> Hydroxypyruvate. D-Glycerate + NADP+ <=> Hydroxypyruvate + NADPH + H+ (R01392, EC 1.1.1.79, 1.1.1.81). Catalysed by glyoxylate/hydroxypyruvate reductase: grhprb, grhpra.
  D-Glycerate => 2-Phospho-D-glycerate. D-Glycerate + ATP <=> 2-Phospho-D-glycerate + ADP (R08572, EC 2.7.1.165). Catalysed by glycerate 2-kinase: glyctk (139212722).
  2-Phospho-D-glycerate <=> 3-Phospho-D-glycerate (R01518, EC 5.4.2.11). Catalysed by 2,3-bisphosphoglycerate-dependent phosphoglycerate mutase: 139210616, pgam2 (139218929), pgam1b (139225185); bisphosphoglycerate/phosphoglycerate mutase: bpgm (139201959).

Modules complete in this genome
  Creatine pathway (M00047)
  Betaine biosynthesis, choline => betaine (M00555)
  Betaine metabolism, animals, betaine => glycine (M00974)
